Methionine Metabolism in Bifidobacterium commune R 52791
Subsystem of EMBL GEMs Bifidobacterium commune R 52791, a genome-scale metabolic model of Bifidobacterium commune R 52791. It holds 14 reactions and 10 genes.
The model file names no subsystems; reactions are grouped by the subsystem or pathway that their identifiers have in BiGG, VMH, KEGG or MetaCyc, so a group may be only a fragment of its pathway.

reaction | equation | compartment | EC | gene rule | PMID
AHCi: Adenosylhomocysteinase | S-Adenosyl-L-homocysteine + H2O ⇌ Adenosine + L-Homocysteine | cytosol | 3.3.1.1 | WP_091847680.1 | -
METS: Methionine synthase | 5-Methyltetrahydrofolate + L-Homocysteine → H+ + L-Methionine + 5,6,7,8-Tetrahydrofolate | cytosol | 2.1.1.13 | WP_091847323.1 | -
METAT: Methionine adenosyltransferase | ATP + H2O + L-Methionine → S-Adenosyl-L-methionine + Phosphate + Diphosphate | cytosol | 2.5.1.6 | WP_091847169.1 | -
METS_1: METS | 5-Methyltetrahydrofolate + L-Homocysteine → L-Methionine + 5,6,7,8-Tetrahydrofolate | cytosol | 2.1.1.13 | WP_091847323.1 | -
AHCYSNS: S-adenosylhomocysteine nucleosidase | S-Adenosyl-L-homocysteine + H2O → Adenine + S-Ribosyl-L-homocysteine | cytosol | 3.2.2.9 | WP_091847686.1 or WP_091847745.1 | -
RHCCE: S-ribosylhomocysteine cleavage enzyme | S-Ribosyl-L-homocysteine → 4,5-dihydroxy-2,3-pentanedione + L-Homocysteine | cytosol | 4.4.1.21 | WP_091847147.1 | -
DHPTDCs: 4,5-dihydroxy-2,3-pentanedione cyclization (spontaneous) | 4,5-dihydroxy-2,3-pentanedione → H2O + 4-hydroxy-5-methyl-3(2H)-furanone | cytosol | - | none (spontaneous) | -
HSERTA: Homoserine O trans acetylase | Acetyl-CoA + L-Homoserine ⇌ CoA + O Acetyl L homoserine | cytosol | 2.3.1.31 | WP_091847639.1 or WP_091847809.1 | -
AHSERL2: O acetylhomoserine  thiol  lyase | Hydrogen sulfide + O Acetyl L homoserine → Acetate + H+ + L-Homocysteine | cytosol | 2.5.1.49 | WP_091847538.1 or WP_091847639.1 | -
HSST: Homoserine O-succinyltransferase | L-Homoserine + Succinyl-CoA → CoA + O-Succinyl-L-homoserine | cytosol | 2.3.1.46 | WP_091847809.1 | -
SHSL1: O-succinylhomoserine lyase (L-cysteine) | L-Cysteine + O-Succinyl-L-homoserine → L-Cystathionine + H+ + Succinate | cytosol | 2.5.1.48 | WP_091847639.1 | -
CYSTGL: Cystathionine g lyase | L-Cystathionine + H2O → 2-Oxobutanoate + L-Cysteine + Ammonium | cytosol | 4.4.1.1 | - | -
CYSTL: Cystathionine b-lyase | L-Cystathionine + H2O → L-Homocysteine + Ammonium + Pyruvate | cytosol | 4.4.1.8 | WP_091847639.1 or WP_091848023.1 | -
SHSL2r: O-succinylhomoserine lyase (H2S) | Hydrogen sulfide + O-Succinyl-L-homoserine → H+ + L-Homocysteine + Succinate | cytosol | 2.5.1.48 | WP_091847639.1 | -